Organism: Methanosphaera cuniculi. Proteins placed by automatic annotation (unreviewed entries).

Sub-pathway: 4-methyl-5-(2-phosphoethyl)-thiazole from 5-(2-hydroxyethyl)-4-methylthiazole
Step 1 of 1: hydroxyethylthiazole kinase (EC 2.7.1.50). Genes: thiM (ASJ82_04060, A0A2A2HAT8), thiM (ASJ82_01300, A0A2A2HF81)
  5-(2-hydroxyethyl)-4-methylthiazole + ATP = 4-methyl-5-(2-phosphooxyethyl)-thiazole + ADP + H(+) [RHEA:24212]

Sub-pathway: thiamine phosphate from 4-amino-2-methyl-5-diphosphomethylpyrimidine and 4-methyl-5-(2-phosphoethyl)-thiazole
Step 1 of 1: thiamine phosphate synthase (EC 2.5.1.3). Genes: thiE (ASJ82_01305, A0A2A2HFC3)
  2-(2-carboxy-4-methylthiazol-5-yl)ethyl phosphate + 4-amino-2-methyl-5-(diphosphooxymethyl)pyrimidine + 2 H(+) = thiamine phosphate + CO2 + diphosphate [RHEA:47848]
  2-[(2R,5Z)-2-carboxy-4-methylthiazol-5(2H)-ylidene]ethyl phosphate + 4-amino-2-methyl-5-(diphosphooxymethyl)pyrimidine + 2 H(+) = thiamine phosphate + CO2 + diphosphate [RHEA:47844]
  4-methyl-5-(2-phosphooxyethyl)-thiazole + 4-amino-2-methyl-5-(diphosphooxymethyl)pyrimidine + H(+) = thiamine phosphate + diphosphate [RHEA:22328]

Sub-pathway: thiamine diphosphate from thiamine phosphate
Step 1 of 1: thiamine-phosphate kinase (EC 2.7.4.16). Genes: thiL (ASJ82_01445, A0A2A2HES7)
  thiamine phosphate + ATP = thiamine diphosphate + ADP [RHEA:15913]

Not placed at a step:
Member: tRNA uracil 4-sulfurtransferase (EC 2.8.1.4). Genes: thiI (ASJ82_00230, A0A2A2HDA1)
  [ThiI sulfur-carrier protein]-S-sulfanyl-L-cysteine + a uridine in tRNA + 2 reduced [2Fe-2S]-[ferredoxin] + ATP + H(+) = [ThiI sulfur-carrier protein]-L-cysteine + a 4-thiouridine in tRNA + 2 oxidized [2Fe-2S]-[ferredoxin] + AMP + diphosphate [RHEA:24176]
  [ThiS sulfur-carrier protein]-C-terminal Gly-Gly-AMP + S-sulfanyl-L-cysteinyl-[cysteine desulfurase] + AH2 = [ThiS sulfur-carrier protein]-C-terminal-Gly-aminoethanethioate + L-cysteinyl-[cysteine desulfurase] + A + AMP + 2 H(+) [RHEA:43340]
Member: phosphomethylpyrimidine synthase (EC 4.1.99.17). Genes: thiC (ASJ82_04695, A0A2A2HAK4), thiC (ASJ82_04580, A0A2A2HAR6)
  5-amino-1-(5-phospho-beta-D-ribosyl)imidazole + S-adenosyl-L-methionine = 4-amino-2-methyl-5-(phosphooxymethyl)pyrimidine + CO + 5'-deoxyadenosine + formate + L-methionine + 3 H(+) [RHEA:24840]

Pathway: thiamine diphosphate biosynthesis (cofactor biosynthesis) in Methanosphaera cuniculi.
